# alpha-Linolenic acid metabolism - Enterobacter kobei ENHKU01
KEGG pathway eno00592
Organism: Enterobacter kobei ENHKU01 (Prokaryotes > Bacteria > Enterobacteria > Enterobacter)
Projected from a reference pathway through KEGG orthologs, so not all of it need apply to this organism.
Only part of this genome's gene assignments is listed here.
Class: Metabolism > Lipid metabolism

## Reactions
3-Oxo-OPC8-CoA => OPC6-CoA. OPC6-CoA + Acetyl-CoA <=> CoA + 3-Oxo-OPC8-CoA (R07891, EC 2.3.1.16). Catalysed by acetyl-CoA acyltransferase: fadI (ECENHK_15750), fadA (ECENHK_21135).
3-Oxo-OPC6-CoA => OPC4-CoA. OPC4-CoA + Acetyl-CoA <=> CoA + 3-Oxo-OPC6-CoA (R07895, EC 2.3.1.16). Catalysed by acetyl-CoA acyltransferase: fadI, fadA.
3-Oxo-OPC4-CoA => (+)-7-Isojasmonic acid CoA. (+)-7-Isojasmonic acid CoA + Acetyl-CoA <=> CoA + 3-Oxo-OPC4-CoA (R07899, EC 2.3.1.16). Catalysed by acetyl-CoA acyltransferase: fadI, fadA.
Phosphatidylcholine => (9Z,12Z,15Z)-Octadecatrienoic acid. Phosphatidylcholine + H2O <=> 1-Acyl-sn-glycero-3-phosphocholine + (9Z,12Z,15Z)-Octadecatrienoic acid (R07859, EC 3.1.1.4). Catalysed by phospholipase A1/A2: ECENHK_21285.
Phosphatidylcholine => (9Z,12Z,15Z)-Octadecatrienoic acid. Phosphatidylcholine + H2O <=> 2-Acyl-sn-glycero-3-phosphocholine + (9Z,12Z,15Z)-Octadecatrienoic acid (R07860, EC 3.1.1.32). Catalysed by phospholipase A1/A2: ECENHK_21285.
